Sulfur metabolism in Micromonospora sp. (strain L5)
Subsystem of Path2Models BMID000000140699, a genome-scale metabolic model of Micromonospora sp. (strain L5). It holds 14 reactions and 19 genes.
The model assigns no subsystems; reactions are grouped by the KEGG pathway of their KEGG reaction, so a group may be only a fragment of its pathway. Arrows are two-way because the pipeline did not curate directions.

1. O3-acetyl-L-serine:hydrogen-sulfide 2-amino-2-carboxyethyltransferase (MNXR30965_i), EC 2.5.1.47, 2.5.1.49, 2.5.1.65, 4.2.99.8
   acetate + L-cysteine zwitterion <-> O-acetyl-L-serine zwitterion + hydrogen sulfide  (intracellular)
   Genes: ML5_0328 or ML5_1421 or MetaCyc_GHVN_1441_MONOMER

2. acetyl-CoA:L-serine O-acetyltransferase (MNXR4808_i), EC 2.3.1.30
   CoA + O-acetyl-L-serine zwitterion <-> acetyl-CoA(4-) + L-serine  (intracellular)

3. O4-succinyl-L-homoserine:hydrogen sulfide S-(3-amino-3-carboxypropyl)transferase (MNXR32404_i), EC 2.5.1.-, 2.5.1.48, 4.2.99.9
   O-succinyl-L-homoserinate(1-) + hydrogen sulfide <-> homocysteine zwitterion + succinate(2-)  (intracellular)
   Genes: ML5_1174

4. Taurine, 2-oxoglutarate:O2 oxidoreductase (sulfite-forming) (MNXR4987_i), EC 1.14.11.17
   CO(2) + ammonioacetaldehyde + succinate(2-) + HSO(3)(-) <-> 2-oxoglutarate + taurine + dioxygen  (intracellular)
   Genes: ML5_4682 or MetaCyc_GHVN_4739_MONOMER

5. alkanesulfonate, reduced-FMN:oxygen oxidoreductase (MNXR60372_i), EC 1.14.14.5
   2 H(+) + H2O + aldehyde + flavin mononucleotide + HSO(3)(-) <-> FMNH2 + dioxygen + an alkanesulfonate  (intracellular)
   Genes: MetaCyc_GHVN_4871_MONOMER

6. Hydrogen-sulfide:ferredoxin oxidoreductase (MNXR56739_i), EC 1.8.7.1
   8 H(+) + 3 reduced ferredoxin + HSO(3)(-) <-> 3 oxidized ferredoxin + 3 H2O + hydrogen sulfide  (intracellular)
   Genes: ML5_3048 or MetaCyc_GHVN_3091_MONOMER

7. hydrogen-sulfide:NADP+ oxidoreductase (MNXR32737_i), EC 1.8.1.2, 1.8.2.2
   3 H2O + 3 NADP(+) + hydrogen sulfide <-> 3 H(+) + 3 NADPH + HSO(3)(-)  (intracellular)
   Genes: ML5_3048 or MetaCyc_GHVN_3091_MONOMER

8. adenosine 3',5'-bisphosphate,sulfite:oxidized-thioredoxin oxidoreductase (3'-phosphoadenosine-5'-phosphosulfate -forming) (MNXR4102_i), EC 1.8.4.8
   H(+) + thioredoxin disulfide + adenosine 3',5'-bisphosphate + HSO(3)(-) <-> thioredoxin + 3'-phosphoadenosine-5'-phosphosulfate  (intracellular)
   Genes: ML5_3050 or MetaCyc_GHVN_3093_MONOMER

9. ATP:adenylylsulfate 3'-phosphotransferase (MNXR513_i), EC 2.7.1.25
   H(+) + 3'-phosphoadenosine-5'-phosphosulfate + ADP <-> adenosine 5'-phosphosulfate + ATP  (intracellular)
   Genes: ML5_1001 or ML5_0999 or ML5_6136 or MetaCyc_GHVN_480_MONOMER

10. ATP:sulfate adenylyltransferase (MNXR4764_i), EC 2.7.7.4
   H(+) + ATP + sulfate <-> diphosphate(3-) + adenosine 5'-phosphosulfate  (intracellular)
   Genes: ML5_0471 or ML5_1000 or ML5_1001 or MetaCyc_GHVN_1016_MONOMER or MetaCyc_GHVN_1017_MONOMER

11. 3'-Phospho-5'-adenylyl sulfate 3'-phosphohydrolase (MNXR966_i), EC 3.1.3.7
   H2O + 3'-phosphoadenosine-5'-phosphosulfate <-> adenosine 5'-phosphosulfate + phosphate  (intracellular)
   Genes: ML5_0999 or ML5_6136 or ML5_1001

12. ADP:sulfate adenylyltransferase (MNXR4859_i), EC 2.7.7.5
   H(+) + sulfate + ADP <-> adenosine 5'-phosphosulfate + phosphate  (intracellular)
   Genes: ML5_0471 or ML5_1000 or ML5_1001

13. Adenylylsulfate sulfohydrolase (MNXR5457_i), EC 3.6.2.1
   H2O + adenosine 5'-phosphosulfate <-> 2 H(+) + AMP + sulfate  (intracellular)
   Genes: ML5_0471 or ML5_1000 or ML5_1001

14. hydrogen-sulfide:acceptor oxidoreductase (MNXR56720_i), EC 1.8.99.1
   3 H2O + hydrogen sulfide + an oxidized electron acceptor <-> 6 H(+) + AH2 + HSO(3)(-)  (intracellular)
   Genes: ML5_3048